Pathway: Glycerophospholipid metabolism - Thauera aromatica
KEGG pathway tak00564
Organism: Thauera aromatica (Prokaryotes > Bacteria > Betaproteobacteria > Thauera)
Projected from a reference pathway through KEGG orthologs, so not all of it need apply to this organism.
Only part of this genome's gene assignments is listed here.
Class: Metabolism > Lipid metabolism

Reactions:
* CDP-diacylglycerol => Phosphatidylglycerophosphate. CDP-diacylglycerol + sn-Glycerol 3-phosphate <=> CMP + Phosphatidylglycerophosphate (R01801, EC 2.7.8.5). Catalysed by CDP-diacylglycerol---glycerol-3-phosphate 3-phosphatidyltransferase: Tharo_1633.
* Phosphatidylglycerol => Cardiolipin. 2 Phosphatidylglycerol <=> Cardiolipin + Glycerol (R07390, EC 2.7.8.-). Catalysed by cardiolipin synthase A/B: Tharo_0531.
